Trehalose biosynthesis in Rhizopus stolonifer

Class: Glycan biosynthesis. Proteins placed by automatic annotation (unreviewed entries).

Member: trehalose-phosphatase (EC 3.1.3.12). Genes: TPS2_6 (CU098_010520, A0A367JPU0)
  alpha,alpha-trehalose 6-phosphate + H2O = alpha,alpha-trehalose + phosphate [RHEA:23420]
